Quorum sensing - Uruburuella testudinis
KEGG pathway ute02024
Organism: Uruburuella testudinis (Prokaryotes > Bacteria > Betaproteobacteria > Uruburuella)
The steps and any description are KEGG's general ones. This genome's genes are matched to them by orthology.
Class: Cellular Processes > Cellular community - prokaryotes

Quorum sensing (QS) is a regulatory system that allows bacteria to share information about cell density and adjust gene expression accordingly. All QS bacteria produce and release chemical signal molecules called autoinducers (AIs) that increase in concentration as a function of cell density. The most commonly studied AIs belong to one of the following three categories: acylated homoserine lactones, also referred to as AI-1, used by Gram-negative bacteria; peptide signals, used by Gram-positive bacteria; and AI-2, used by both Gram-negative and Gram-positive bacteria. QS can be divided into at least 4 steps: production of AIs by the bacterial cell; release of AIs, either actively or passively, into the surrounding environment; recognition of AIs by specific receptors; and leading to changes in gene regulation once they exceed a threshold concentration. The processes controlled by QS include virulence, competence, conjugation, antibiotic production, motility, sporulation, and biofilm formation.

Interactions and regulation (reference wiring, genes placed by orthology):
* Key: -> activation, -| inhibition, => induced expression, =| repressed expression, --- binding, -+- dissociation, ..> indirect effect, -/- lost interaction, ... state change.
* luxS is linked to R-THMF (relation type not given)
* Succinate semialdehyde -| LVJ83_10960 [blcR]

Genes:
* luxS (LVJ83_00200): S-ribosylhomocysteine lyase [K07173; EC 4.4.1.21]
* hfq (LVJ83_07580): RNA chaperone Hfq [K03666]
* trpE (LVJ83_09490): anthranilate synthase component I [K01657; EC 4.1.3.27]
* LVJ83_07660: aminodeoxychorismate/anthranilate synthase component II [K01658; EC 4.1.3.27]
* aroG (LVJ83_13480): 3-deoxy-7-phosphoheptulonate synthase AroG [K01626; EC 2.5.1.54]
* LVJ83_08355: ABC transporter substrate-binding protein [K02055]
* LVJ83_08370: ABC transporter permease subunit [K02053]
* LVJ83_08365: ABC transporter permease subunit [K02054]
* LVJ83_08375: ABC transporter ATP-binding protein [K02052]
* LVJ83_10960: IclR family transcriptional regulator [K20539]
* LVJ83_07715: AMP-binding protein [K01897; EC 6.2.1.3]
* LVJ83_08870: AMP-binding protein [K01897; EC 6.2.1.3]
* LVJ83_10375: transcriptional repressor [K09823]
* ribA (LVJ83_03540): GTP cyclohydrolase II [K01497; EC 3.5.4.25]
* ribD (LVJ83_02585): bifunctional diaminohydroxyphosphoribosylaminopyrimidine deaminase/5-amino-6-(5-phosphoribosylamino)uracil reductase RibD [K11752; EC 3.5.4.26, 1.1.1.193]
* LVJ83_02185: efflux transporter outer membrane subunit [K18139]
* LVJ83_04035: ABC transporter substrate-binding protein [K15580]
* oppB (LVJ83_12150): oligopeptide ABC transporter permease OppB [K15581]
* oppC (LVJ83_12145): oligopeptide ABC transporter permease OppC [K15582]
* oppD (LVJ83_12140): oligopeptide ABC transporter ATP-binding protein OppD [K15583]
* oppF (LVJ83_12135): murein tripeptide/oligopeptide ABC transporter ATP binding protein OppF [K10823]
* yidC (LVJ83_01780): membrane protein insertase YidC [K03217]
* secG (LVJ83_11925): preprotein translocase subunit SecG [K03075]
* secY (LVJ83_12735): preprotein translocase subunit SecY [K03076]
* yajC (LVJ83_05260): preprotein translocase subunit YajC [K03210]
* secA (LVJ83_04000): preprotein translocase subunit SecA [K03070; EC 7.4.2.8]
* ftsY (LVJ83_00620): signal recognition particle-docking protein FtsY [K03110]
* secB (LVJ83_13140): protein-export chaperone SecB [K03071]
* ffh (LVJ83_12470): signal recognition particle protein [K03106; EC 3.6.5.4]

Compounds on the reference map, across all species:
Oxygen; Orthophosphate; Sulfate; Succinate semialdehyde; 4-Aminobutanoate; L-Noradrenaline; L-Adrenaline; L-Fucose; N-Butyryl-L-homoserine lactone; N-(3-Oxooctanoyl)homoserine lactone; N-Heptanoylhomoserine lactone; N-(3-Hydroxy-7-cis-tetradecenoyl)homoserine lactone; 2-Heptyl-3-hydroxy-quinolone; AI-2; 3',5'-Cyclic diGMP; CAI-1; N-Acyl-L-homoserine lactone; cis-11-Methyl-2-dodecenoic acid; 2-Heptyl-4(1H)-quinolone; N-(4-Coumaroyl)-L-homoserine lactone; (4S)-4-Hydroxy-5-phosphooxypentane-2,3-dione; N-(3-Hydroxybutanoyl)-L-homoserine lactone; N-Hexanoyl-L-homoserine lactone; N-(3-Oxohexanoyl)-L-homoserine lactone; N-Octanoyl-L-homoserine lactone; N-3-Hydroxyoctanoyl-L-homoserine lactone; N-3-Oxo-dodecanoyl-L-homoserine lactone; cis-2-Dodecenoic acid; AIP-1; CSP; CSP; Blp; SHP2; SHP3; cCF10; iCF10; cAD1; iAD1; ComX pheromone; PhrA pentapeptide; PhrC pentapeptide; PhrE pentapeptide; PhrF pentapeptide; PhrG pentapeptide; PhrH pentapeptide; PhrK pentapeptide; NprX peptide; PapR peptide; AIP-2; AIP-3; AIP-4; AgrD peptide; AgrD1 peptide; GBAP; R-THMF

Related pathways:
* Flagellar assembly
